# Chromatin organisation > post-translational histone modification > PRC1 bifunctional histone ubiquitination and methylation reader complex > associated factors > methylation reader (Alfin)

Organism: Gossypium hirsutum
Source: MapMan bin assignment (PLAZA 5.0)

Genes assigned to this bin (26):
- Gohir.A03G086600
- Gohir.A04G090800
- Gohir.A05G039700
- Gohir.A05G160400
- Gohir.A06G074900
- Gohir.A06G084800
- Gohir.A06G118800
- Gohir.A06G163000
- Gohir.A07G020800
- Gohir.A10G052300
- Gohir.A10G237200
- Gohir.A13G015000
- Gohir.A13G192300
- Gohir.D02G106000
- Gohir.D04G130800
- Gohir.D05G041200
- Gohir.D05G163100
- Gohir.D06G073700
- Gohir.D06G084000
- Gohir.D06G123300
- Gohir.D06G168500
- Gohir.D07G020500
- Gohir.D10G053900
- Gohir.D10G248900
- Gohir.D13G016200
- Gohir.D13G197700

Identifier: 12.3.6.2.2
Parent bin: Chromatin organisation > post-translational histone modification > PRC1 bifunctional histone ubiquitination and methylation reader complex > associated factors
